# Caffeine metabolism - Andrographis paniculata
KEGG pathway apan00232
Organism: Andrographis paniculata (Eukaryotes > Plants > Eudicots > Acanthus family)
The steps and any description are KEGG's general ones. This genome's genes are matched to them by orthology.
Class: Metabolism > Biosynthesis of other secondary metabolites

## Reactions
  1-Methylxanthine => 1-Methyluric acid. 1-Methylxanthine + H2O + Oxygen <=> 1-Methyluric acid + Hydrogen peroxide (R07942, EC 1.17.3.2). Catalysed by xanthine dehydrogenase/oxidase: 127259147, 127259152.
  1,3,7-Trimethyluric acid => 3,6,8-Trimethylallantoin. 1,3,7-Trimethyluric acid + Oxygen + 2 H2O <=> 3,6,8-Trimethylallantoin + CO2 + Hydrogen peroxide (R07981, EC 1.7.3.3). Catalysed by urate oxidase: 127259913.
  1,7-Dimethylxanthine => 1,7-Dimethyluric acid. 1,7-Dimethylxanthine + Oxygen + H2O <=> 1,7-Dimethyluric acid + Hydrogen peroxide (R07977, EC 1.17.3.2). Catalysed by xanthine dehydrogenase/oxidase: 127259147, 127259152.
  Theobromine => 3,7-Dimethyluric acid. Theobromine + H2O + Oxygen <=> 3,7-Dimethyluric acid + Hydrogen peroxide (R07978, EC 1.17.3.2). Catalysed by xanthine dehydrogenase/oxidase: 127259147, 127259152.
  7-Methylxanthine => 7-Methyluric acid. 7-Methylxanthine + Oxygen + H2O <=> 7-Methyluric acid + Hydrogen peroxide (R07979, EC 1.17.3.2). Catalysed by xanthine dehydrogenase/oxidase: 127259147, 127259152.
